KBase model GCF_001477625.1: Pentose phosphate pathway
Organism: Paucibacter sp. KCTC 42545
11 reactions and 11 genes.
The model file names no subsystems; reactions are grouped by the subsystem or pathway that their identifiers have in BiGG, VMH, KEGG or MetaCyc, so a group may be only a fragment of its pathway.

reaction | equation | compartment | EC | gene rule | PMID
rxn00772_c0: ATP:D-ribose 5-phosphotransferase | ATP + D-Ribose ⇌ ADP + H+ + ribose-5-phosphate | cytosol | 2.7.1.15 | AT984_RS09380 | -
rxn00777_c0: D-ribose-5-phosphate aldose-ketose-isomerase | ribose-5-phosphate ⇌ D-Ribulose5-phosphate | cytosol | 5.3.1.6 | AT984_RS09905 | -
rxn01116_c0: D-Ribulose-5-phosphate 3-epimerase | D-Ribulose5-phosphate ⇌ D-Xylulose5-phosphate | cytosol | 5.1.3.1 | AT984_RS21500 | -
rxn01200_c0: Sedoheptulose-7-phosphate:D-glyceraldehyde-3-phosphate glycolaldehyde transferase | Glyceraldehyde3-phosphate + Sedoheptulose7-phosphate ⇌ ribose-5-phosphate + D-Xylulose5-phosphate | cytosol | 2.2.1.1 | AT984_RS16465 | -
rxn00770_c0: ATP:D-ribose-5-phosphate diphosphotransferase | ATP + ribose-5-phosphate ⇌ AMP + H+ + PRPP | cytosol | 2.7.6.1 | AT984_RS01865 and AT984_RS01660 | -
rxn01477_c0: 6-Phospho-D-gluconate hydro-lyase(2-dehydro-3-deoxy-6-phospho-D-gluconate-forming) | 6-Phospho-D-gluconate → H2O + 2-Keto-3-deoxy-6-phosphogluconate | cytosol | 4.2.1.12 | AT984_RS07270 | -
rxn03884_c0: 2-dehydro-3-deoxy-D-gluconate-6-phosphate D-glyceraldehyde-3-phosphate-lyase | 2-Keto-3-deoxy-6-phosphogluconate ⇌ Pyruvate + Glyceraldehyde3-phosphate | cytosol | 4.1.2.-, 4.1.2.14 | AT984_RS07275 | -
rxn01333_c0: sedoheptulose-7-phosphate:D-glyceraldehyde-3-phosphate glyceronetransferase | Glyceraldehyde3-phosphate + Sedoheptulose7-phosphate ⇌ D-fructose-6-phosphate + D-Erythrose4-phosphate | cytosol | 2.2.1.2 | AT984_RS14830 | -
rxn00784_c0: 2-deoxy-D-ribose-5-phosphate acetaldehyde-lyase (D-glyceraldehyde-3-phosphate-forming) | deoxyribose-5-phosphate ⇌ Acetaldehyde + Glyceraldehyde3-phosphate | cytosol | 4.1.2.4 | AT984_RS10055 | -
rxn01987_c0: Deoxyribokinase | ADP + H+ + deoxyribose-5-phosphate ⇌ ATP + Thyminose | cytosol | 2.7.1.15 | AT984_RS09380 | -
rxn01975_c0: beta-D-Glucose-6-phosphate:NADP+ 1-oxoreductase | NADP + beta-D-Glucose 6-phosphate ⇌ NADPH + H+ + 6-phospho-D-glucono-1-5-lactone | cytosol | 1.1.1.49 | AT984_RS14835 | -